Nitrogen metabolism - Francisella marina
KEGG pathway fmi00910
Organism: Francisella marina (Prokaryotes > Bacteria > other Gammaproteobacteria > Francisella)
The steps and any description are KEGG's general ones. This genome's genes are matched to them by orthology.
Class: Metabolism > Energy metabolism

The biological process of the nitrogen cycle is a complex interplay among different microorganisms catalyzing different reactions, where nitrogen is found in various oxidation states ranging from +5 in nitrate to -3 in ammonia. The core nitrogen cycle involves four reduction pathways and two oxidation pathways. Nitrogen fixation is the process of reducing atmospheric molecular nitrogen to ammonia, a biologically useful reduced form incorporated into amino acids and other vital compounds. The ability of fixing atmospheric nitrogen by the nitrogenase enzyme complex is present in restricted prokaryotes (diazotrophs). The other reduction pathways are assimilatory nitrate reduction and dissimilatory nitrate reduction both for conversion to ammonia, and denitrification. Denitrification is a respiration in which nitrate or nitrite is reduced as a terminal electron acceptor under low oxygen or anoxic conditions, producing gaseous nitrogen compounds (N2, NO and N2O) to the atmosphere. The two oxidation pathways are nitrification and anaerobic ammonium oxidation (anammox). Nitrification is the oxidation of ammonia (NH3) with oxygen into nitrite followed by the oxidation of nitrite into nitrate. The first step is performed by ammonia-oxidizing microorganisms (e.g., Nitrosomonas and Nitrosococcus) and the second step by nitrite-oxidizing microorganisms (e.g., Nitrobacter). Anammox is a biochemical process of oxidizing ammonium (NH4+) into dinitrogen gas (N2) using nitrite as an electron acceptor. It occurs in the anammoxosome, a membrane bound compartment inside the cytoplasm, of anammox bacteria (e.g., Planctomycetes).

Reactions
- Ammonia => L-Glutamine. ATP + L-Glutamate + Ammonia <=> ADP + Orthophosphate + L-Glutamine (R00253, EC 6.3.1.2). Catalysed by glutamine synthetase: F0R74_09275.
- L-Glutamate <=> Ammonia. L-Glutamate + NADP+ + H2O <=> 2-Oxoglutarate + Ammonia + NADPH + H+ (R00248, EC 1.4.1.4). Catalysed by glutamate dehydrogenase (NADP+): F0R74_06570.
- CO2 => HCO3-. HCO3- + H+ <=> CO2 + H2O (R10092, EC 4.2.1.1). Catalysed by carbonic anhydrase: F0R74_02125.
